One subsystem of KBase model GCF_000981545.1, a genome-scale metabolic model of Candidatus Filomicrobium marinum: 10 reactions and 11 genes.
The model file names no subsystems; reactions are grouped by the subsystem or pathway that their identifiers have in BiGG, VMH, KEGG or MetaCyc, so a group may be only a fragment of its pathway.

reaction | equation | compartment | EC | gene rule | PMID
Nicotinamide amidohydrolase | H2O + Nicotinamide -> NH3 + Niacin | cytosol | 3.5.1.19, 3.5.1.4 | YBN1229_RS12295 | -
Nicotinate D-ribonucleotide:diphosphate phosphoribosyltransferase | PRPP + Niacin -> PPi + Nicotinate ribonucleotide | cytosol | 2.4.2.11 | - | -
ATP:nicotinamide-nucleotide adenylyltransferase | ATP + Nicotinate ribonucleotide <-> PPi + Deamido-NAD | cytosol | 2.7.7.1, 2.7.7.18 | YBN1229_RS06325 | -
Deamido-NAD+:L-glutamine amido-ligase (AMP-forming) | H2O + ATP + L-Glutamine + Deamido-NAD -> NAD + PPi + AMP + L-Glutamate + 2 H+ | cytosol | 6.3.5.1 | YBN1229_RS13105 | -
deamido-NAD+:ammonia ligase (AMP-forming) | ATP + NH3 + Deamido-NAD -> NAD + PPi + AMP + 2 H+ | cytosol | 6.3.1.5, 6.3.5.1 | YBN1229_RS13105 | -
NADPH:NAD+ oxidoreductase (B-specific) | NAD + NADPH <-> NADH + NADP | cytosol | 1.6.1.1, 1.6.1.2, 1.6.1.3 | YBN1229_RS11065 or (YBN1229_RS00495 and YBN1229_RS00490) or YBN1229_RS00485 | -
ATP:NAD+ 2'-phosphotransferase | ATP + NAD <-> NADP + ADP + H+ | cytosol | 2.7.1.23 | YBN1229_RS16035 | -
L-aspartate:oxygen oxidoreductase | O2 + L-Aspartate -> H2O2 + H+ + Iminoaspartate | cytosol | 1.4.3.16 | YBN1229_RS00445 | -
glycerone phosphate:iminosuccinate alkyltransferase (cyclizing) | Glycerone-phosphate + Iminoaspartate -> 2 H2O + Phosphate + Quinolinate | cytosol | 2.5.1.72 | YBN1229_RS00450 | -
Nicotinate-nucleotide:pyrophosphate phosphoribosyltransferase (carboxylating) | H+ + PRPP + Quinolinate -> CO2 + PPi + Nicotinate ribonucleotide | cytosol | 2.4.2.19 | YBN1229_RS00440 | -

Genes: YBN1229_RS00450, YBN1229_RS13105, YBN1229_RS00440, YBN1229_RS12295, YBN1229_RS06325, YBN1229_RS11065, YBN1229_RS00495, YBN1229_RS00490, YBN1229_RS00485, YBN1229_RS16035, YBN1229_RS00445

Subsystem: Nicotinate and nicotinamide metabolism